One subsystem of KBase model GCF_000025325.1, a genome-scale metabolic model of Haloterrigena turkmenica DSM 5511: 18 reactions and 31 genes.
The model file names no subsystems; reactions are grouped by the subsystem or pathway that their identifiers have in BiGG, VMH, KEGG or MetaCyc, so a group may be only a fragment of its pathway.

reaction | equation | compartment | EC | gene rule | PMID
ATP:L-aspartate 4-phosphotransferase | ATP + L-Aspartate <=> ADP + 4-Phospho-L-aspartate | cytosol | 2.7.2.4 | HTUR_RS00075 | -
L-Aspartate-4-semialdehyde:NADP+ oxidoreductase (phosphorylating) | NADPH + H+ + 4-Phospho-L-aspartate => NADP + Phosphate + L-Aspartate4-semialdehyde | cytosol | 1.2.1.11 | asd [HTUR_RS09285] | -
L-Homoserine:NAD+ oxidoreductase | NAD + L-Homoserine <=> NADH + H+ + L-Aspartate4-semialdehyde | cytosol | 1.1.1.3 | HTUR_RS04070 | -
L-Homoserine:NADP+ oxidoreductase | NADP + L-Homoserine <=> NADPH + H+ + L-Aspartate4-semialdehyde | cytosol | 1.1.1.3 | HTUR_RS04070 | -
ATP:(R)-glycerate 3-phosphotransferase | ATP + Glycerate <=> ADP + H+ + 3-Phosphoglycerate | cytosol | 2.7.1.31 | HTUR_RS11950 | -
3-Phospho-D-glycerate:NAD+ 2-oxidoreductase | NAD + 3-Phosphoglycerate <=> NADH + H+ + 3-Phosphonooxypyruvate | cytosol | 1.1.1.95 | serA [HTUR_RS00385] and HTUR_RS06730 and HTUR_RS09270 and HTUR_RS14515 and HTUR_RS19075 and ddh [HTUR_RS17525] and HTUR_RS11480 | -
3-Phosphoserine:2-oxoglutarate aminotransferase | L-Glutamate + 3-Phosphonooxypyruvate => 2-Oxoglutarate + phosphoserine | cytosol | 2.6.1.52 | - | -
O-phospho-L-serine phosphohydrolase | H2O + phosphoserine => Phosphate + L-Serine | cytosol | 3.1.3.3 | serB [HTUR_RS00345] and HTUR_RS06620 | -
5,10-Methylenetetrahydrofolate:glycine hydroxymethyltransferase | H2O + Glycine + 5-10-Methylenetetrahydrofolate <=> L-Serine + Tetrahydrofolate | cytosol | 2.1.2.1 | glyA [HTUR_RS23040] and glyA [HTUR_RS20320] | -
L-Serine:pyruvate aminotransferase | Pyruvate + L-Serine <=> L-Alanine + Hydroxypyruvate | cytosol | 2.6.1.51 | HTUR_RS09145 | -
L-serine hydro-lyase [adding 1-C-(indol-3-yl)glycerol 3-phosphate; L-tryptophan and glyceraldehyde-3-phosphate-forming] | L-Serine + Indoleglycerol phosphate => H2O + L-Tryptophan + Glyceraldehyde3-phosphate | cytosol | 4.2.1.20 | trpB [HTUR_RS04245] and trpA [HTUR_RS04240] and trpB [HTUR_RS15685] | -
S-aminomethyldihydrolipoylprotein:(6S)-tetrahydrofolate aminomethyltransferase (ammonia-forming) | Tetrahydrofolate + S-Aminomethyldihydrolipoylprotein => NH3 + 5-10-Methylenetetrahydrofolate + Dihydrolipolprotein | cytosol | 2.1.2.10 | gcvH [HTUR_RS10110] and gcvT [HTUR_RS10105] and gcvT [HTUR_RS20300] and gcvH [HTUR_RS20305] | -
dihydrolipoylprotein:NAD+ oxidoreductase | NAD + Dihydrolipolprotein <=> NADH + H+ + Lipoylprotein | cytosol | 1.8.1.4 | (HTUR_RS13505 and HTUR_RS01250) or (gcvH [HTUR_RS10110] and gcvH [HTUR_RS20305]) or (gcvPA [HTUR_RS11415] and gcvPA [HTUR_RS20310] and gcvPB [HTUR_RS11420] and gcvPB [HTUR_RS20315] and gcvH [HTUR_RS10110] and gcvH [HTUR_RS20305]) | -
glycine:lipoylprotein oxidoreductase (decarboxylating and acceptor-aminomethylating) | Glycine + H+ + Lipoylprotein => CO2 + S-Aminomethyldihydrolipoylprotein | cytosol | 1.4.4.2 | (gcvPB [HTUR_RS11420] and gcvPB [HTUR_RS20315]) or (gcvPA [HTUR_RS11415] and gcvPA [HTUR_RS20310]) | -
ATP:L-homoserine O-phosphotransferase | ATP + L-Homoserine <=> ADP + H+ + O-Phospho-L-homoserine | cytosol | 2.7.1.39 | HTUR_RS16305 | -
O-phospho-L-homoserine phosphate-lyase (adding water;L-threonine-forming) | H2O + O-Phospho-L-homoserine => Phosphate + L-Threonine | cytosol | 4.2.3.1, 4.2.99.2 | HTUR_RS15615 and thrC [HTUR_RS19450] and HTUR_RS23525 and HTUR_RS14450 and thrC [HTUR_RS01565] | -
L-threonine ammonia-lyase (2-oxobutanoate-forming) | L-Threonine => NH3 + 2-Oxobutyrate | cytosol | 4.3.1.19 | (ilvA [HTUR_RS20295] and ilvA [HTUR_RS14990] and ilvA [HTUR_RS22855]) or ilvA [HTUR_RS14505] | -
L-cystathionine cysteine-lyase (deaminating; 2-oxobutanoate-forming) | H2O + Cystathionine => NH3 + L-Cysteine + 2-Oxobutyrate | cytosol | 4.4.1.1 | HTUR_RS11765 and HTUR_RS22525 | -

Subsystem: Glycine, serine and threonine metabolism